Organism: Trifolium pratense
Source: MapMan bin assignment (PLAZA 5.0)

Component TAC5 (1):
TPR.G1546

Component TAC7 (1):
TPR.G33621

Component TAC9 (1):
TPR.G35494

Component TAC13 (2):
TPR.G40038 TPR.G8187

Component TAC15 (1):
TPR.G33660

Component TAC16 (1):
TPR.G23627

Component TAC17 (2):
TPR.G14007, TPR.G31315

Component TAC18 (1):
TPR.G31174

Component PRIN2 (2):
TPR.G35986, TPR.G40428

MapMan bin: RNA biosynthesis > organelle machinery > RNA polymerase activities > plastid-encoded RNA polymerase (PEP) complex > regulatory co-factor components
Identifier: 15.6.1.2.3
Parent bin: RNA biosynthesis > organelle machinery > RNA polymerase activities > plastid-encoded RNA polymerase (PEP) complex
Child terms with annotated genes: RNA biosynthesis > organelle machinery > RNA polymerase activities > plastid-encoded RNA polymerase (PEP) complex > regulatory co-factor components > component TAC5 (1); RNA biosynthesis > organelle machinery > RNA polymerase activities > plastid-encoded RNA polymerase (PEP) complex > regulatory co-factor components > component TAC7 (1); RNA biosynthesis > organelle machinery > RNA polymerase activities > plastid-encoded RNA polymerase (PEP) complex > regulatory co-factor components > component TAC9 (1); RNA biosynthesis > organelle machinery > RNA polymerase activities > plastid-encoded RNA polymerase (PEP) complex > regulatory co-factor components > component TAC13 (2); RNA biosynthesis > organelle machinery > RNA polymerase activities > plastid-encoded RNA polymerase (PEP) complex > regulatory co-factor components > component TAC15 (1); RNA biosynthesis > organelle machinery > RNA polymerase activities > plastid-encoded RNA polymerase (PEP) complex > regulatory co-factor components > component TAC16 (1); RNA biosynthesis > organelle machinery > RNA polymerase activities > plastid-encoded RNA polymerase (PEP) complex > regulatory co-factor components > component TAC17 (2); RNA biosynthesis > organelle machinery > RNA polymerase activities > plastid-encoded RNA polymerase (PEP) complex > regulatory co-factor components > component TAC18 (1); RNA biosynthesis > organelle machinery > RNA polymerase activities > plastid-encoded RNA polymerase (PEP) complex > regulatory co-factor components > component PRIN2 (2)
